Organism: Dyadobacter frigoris. Proteins placed by automatic annotation (unreviewed entries).

Sub-pathway: (S)-tetrahydrodipicolinate from L-aspartate
Step 1 of 4: aspartate kinase (EC 2.7.2.4). Genes: FDK13_00070 (A0A4U6DBP8)
  L-aspartate + ATP = 4-phospho-L-aspartate + ADP [RHEA:23776]
Step 1 of 4: aspartate kinase (EC 2.7.2.4); homoserine dehydrogenase (EC 1.1.1.3). Genes: thrA (FDK13_31720, A0A4U6CR33)
  L-aspartate + ATP = 4-phospho-L-aspartate + ADP [RHEA:23776]
  L-homoserine + NADP(+) = L-aspartate 4-semialdehyde + NADPH + H(+) [RHEA:15761]
  L-homoserine + NAD(+) = L-aspartate 4-semialdehyde + NADH + H(+) [RHEA:15757]
Step 2 of 4: aspartate-semialdehyde dehydrogenase (EC 1.2.1.11). Genes: asd (FDK13_16950, A0A4U6D553)
  L-aspartate 4-semialdehyde + phosphate + NADP(+) = 4-phospho-L-aspartate + NADPH + H(+) [RHEA:24284]
Step 3 of 4: 4-hydroxy-tetrahydrodipicolinate synthase (EC 4.3.3.7). Genes: dapA (FDK13_08885, A0A4U6D937)
  L-aspartate 4-semialdehyde + pyruvate = (2S,4S)-4-hydroxy-2,3,4,5-tetrahydrodipicolinate + H2O + H(+) [RHEA:34171]
Step 4 of 4: 4-hydroxy-tetrahydrodipicolinate reductase (EC 1.17.1.8). Genes: dapB (FDK13_20845, A0A4U6CZC6)
  (S)-2,3,4,5-tetrahydrodipicolinate + NADP(+) + H2O = (2S,4S)-4-hydroxy-2,3,4,5-tetrahydrodipicolinate + NADPH + H(+) [RHEA:35331]
  (S)-2,3,4,5-tetrahydrodipicolinate + NAD(+) + H2O = (2S,4S)-4-hydroxy-2,3,4,5-tetrahydrodipicolinate + NADH + H(+) [RHEA:35323]

Sub-pathway: DL-2,6-diaminopimelate from LL-2,6-diaminopimelate
Step 1 of 1: diaminopimelate epimerase (EC 5.1.1.7). Genes: dapF (FDK13_13940, A0A4U6D2H0)
  (2S,6S)-2,6-diaminopimelate = meso-2,6-diaminopimelate [RHEA:15393]

Sub-pathway: L-lysine from DL-2,6-diaminopimelate
Step 1 of 1: diaminopimelate decarboxylase (EC 4.1.1.20). Genes: lysA (FDK13_13360, A0A4U6DCL4)
  meso-2,6-diaminopimelate + H(+) = L-lysine + CO2 [RHEA:15101]

Pathway: L-lysine biosynthesis via DAP pathway (amino-acid biosynthesis) in Dyadobacter frigoris.
